# Protein homeostasis > ubiquitin-proteasome system > 26S proteasome > 19S regulatory particle

Organism: Solanum tuberosum
Source: MapMan bin assignment (PLAZA 5.0)

Protein homeostasis > ubiquitin-proteasome system > 26S proteasome > 19S regulatory particle > ATPase components (9):
- LOC102580368 (26S protease regulatory subunit 6A homolog)
- PGSC0003DMG400015804
- PGSC0003DMG400002408
- LOC102579765 (26S protease regulatory subunit 6B homolog)
- LOC102584898 (26S protease regulatory subunit 7 homolog A)
- LOC102604637 (26S proteasome regulatory subunit 4 homolog A)
- LOC102577768 (POTATP1)
- LOC102589500 (26S protease regulatory subunit S10B homolog B-like)
- LOC102603313 (26S protease regulatory subunit 7 homolog A-like)

Protein homeostasis > ubiquitin-proteasome system > 26S proteasome > 19S regulatory particle > non-ATPase components (16):
LOC102584171, LOC102584699, LOC102584724, LOC102585142, LOC102586490, LOC102586542, LOC102594714, LOC102598387, LOC102599949, LOC102600142, LOC102602759, LOC102603250, LOC102605209, PGSC0003DMG400016358, PGSC0003DMG401006167, PGSC0003DMG402006167

Identifier: 19.2.5.2
Parent bin: Protein homeostasis > ubiquitin-proteasome system > 26S proteasome
Child terms with annotated genes: Protein homeostasis > ubiquitin-proteasome system > 26S proteasome > 19S regulatory particle > ATPase components (9); Protein homeostasis > ubiquitin-proteasome system > 26S proteasome > 19S regulatory particle > non-ATPase components (16)
